Organism: Octadecabacter ascidiaceicola. Proteins placed by automatic annotation (unreviewed entries).

Sub-pathway: glycerone phosphate from L-rhamnose
Step 1 of 3: L-rhamnose isomerase (EC 5.3.1.14). Genes: rhaA (OCA8868_01094, A0A238K3U0)
  L-rhamnopyranose = L-rhamnulose [RHEA:23160]

Pathway: L-rhamnose degradation (carbohydrate degradation) in Octadecabacter ascidiaceicola.
